# Protein modification > phosphorylation > CMGC protein kinase superfamily > protein kinase (CLK/LAMMER)

Organism: Olea europaea
Source: MapMan bin assignment (PLAZA 5.0)

Genes assigned to this bin (7):
- Oeu057320.1
- Oeu049172.1
- Oeu033998.1
- Oeu036496.2
- Oeu044592.1
- Oeu023455.2
- Oeu016500.2

Identifier: 18.4.3.2
Parent bin: Protein modification > phosphorylation > CMGC protein kinase superfamily
